Glutathione metabolism in Gillisia hiemivivida

Class: Sulfur metabolism. Proteins placed by automatic annotation (unreviewed entries).

Member: glutathione gamma-glutamate hydrolase (EC 3.4.19.13); gamma-glutamyltransferase (EC 2.3.2.2). Genes: ggt (ES724_12455, A0A5C6ZRE5)
  glutathione + H2O = L-cysteinylglycine + L-glutamate [RHEA:28807]
  an S-substituted glutathione + H2O = an S-substituted L-cysteinylglycine + L-glutamate [RHEA:59468]
  an N-terminal (5-L-glutamyl)-[peptide] + an alpha-amino acid = 5-L-glutamyl amino acid + an N-terminal L-alpha-aminoacyl-[peptide] [RHEA:23904]
